# Chromatin organisation > organelle machinery

Organism: Tripterygium wilfordii
Source: MapMan bin assignment (PLAZA 5.0)

Chromatin organisation > organelle machinery > SWI-B chromatin-remodeling complexes (5):
TWI32G0689, TWI34G0874, TWI31G1098, TWI79G0611, TWI73G0704

Chromatin organisation > organelle machinery > plastid nucleoid-associated activities (2):
TWI18G0987, TWI38G2135

Identifier: 12.6
Parent bin: Chromatin organisation
Child terms with annotated genes: Chromatin organisation > organelle machinery > SWI-B chromatin-remodeling complexes (5); Chromatin organisation > organelle machinery > plastid nucleoid-associated activities (2)
